Organism: Setaria italica
Source: MapMan bin assignment (PLAZA 5.0)

Genes assigned to this bin (3):
- Seita.6G007200
- Seita.2G355400
- Seita.8G060200

MapMan bin: Protein biosynthesis > translation initiation > Pre-Initiation Complex (PIC) module > eIF2 Met-tRNA binding factor activity > eIF2 Met-tRNA binding factor complex > component eIF2-gamma
Identifier: 17.4.1.2.1.3
Parent bin: Protein biosynthesis > translation initiation > Pre-Initiation Complex (PIC) module > eIF2 Met-tRNA binding factor activity > eIF2 Met-tRNA binding factor complex
